Organism: Mus musculus (translated from human by orthology)
Evidence: text mining, prediction, high-throughput screens or automatic expansion of pathway diagrams; not curated as such by hand

Text-mined or predicted regulation:
- Runx1 regulates transcription of [this gene product] [PAZAR, DoRothEA confidence D; PMID 20019798]
- Transcription factors without a cited paper, each regulates transcription of [this gene product]: Ctcf, Egr1, Ets1, Foxa1, Tal1, Tfap2c [PAZAR, DoRothEA confidence D]

Target: Ighv1-64
Identifier: A0A075B5X3